Exchange and demand reactions in Pedosphaera parvula Ellin514
Subsystem of EMBL GEMs Pedosphaera parvula Ellin514, a genome-scale metabolic model of Pedosphaera parvula Ellin514. It holds 161 reactions.

Boundary reactions, extracellular space, both ways: D-Glucose; H2O; H+; 2-Phosphoglycolate; L-Leucine; 3 Hydroxyphenylacetic acid; 4-Aminobenzoate; 4-Hydroxybenzoate; L-Alanine; Chloride; 5-Methylthio-D-ribose; L-Arabinose; Alpha-L-Arabinan (3 subunits); Acetaldehyde; Acetate; N-Acetylneuraminate; Phosphate; Ammonium; L-Malate; D-Alanyl-D-alanine; D-Alanine; L-Threonine; L-Arginine; Cys-Gly; D Arabinose; Aerobactin minus Fe3; Aerobactin; Fe3+; L-Lysine; Ornithine; L-Aspartate; Arsenite; Arsenate; Potassium; L-Proline; Cellobiose; Methanol; Butanesulfonate; Butanesulfonate; Butyrate (n-C4:0); Benzoate; Calcium; Choline sulfate; N,N'-diacetylchitobiose; Citrate; Magnesium; Mn2+; Co2+; Zinc; Succinate; Formate; CO2; Cu2+; Cu+; O2; L-Glutamate; 2-Dehydro-3-deoxy-D-gluconate; D-Lactate; Phosphoethanolamine KDO(2)-lipid (A); D-Galacturonate; Ethanolamine; Ethanesulfonate; Ethanesulfonate; Ethanol; H2; Fe2+; Enterochelin; Fe-enterobactin; D-Fructose; Fumarate; Sn-Glycero-3-phosphoethanolamine; Alpha-D-Galactose 1-phosphate; D-Galactose; Reduced glutathione; D-Gluconate; D-Glucuronate; Beta-1,3/1,4-glucan (Barley, n=6, Glc beta1->3,4 Glc); Beta-1,3/1,4-glucan (Barley, n=4, Glc beta1->3,4 Glc); Glycerol 3-phosphate; D-Glyceraldehyde; Glycine betaine; Glycolate; Glycerol; 3-hydroxy tetradecanoate (n-C14:0); 4-Amino-4-deoxy-L-arabinose modified core oligosaccharide lipid A (G. metallireducens, variant 1); 4-Amino-4-deoxy-L-arabinose modified core oligosaccharide lipid B (G. metallireducens, variant 1); 4-Amino-4-deoxy-L-arabinose modified core oligosaccharide lipid A (G. metallireducens, variant 2); Guanine; Hydrogen sulfide; Hexanesulfonate; L-Histidine; 4-Hydroxyphenylacetate; Hypoxanthine; Taurine; Isobutyrate; L-Isoleucine; Myo-Inositol; Isethionic acid; Isethionate; KDO(2)-lipid IV(A); KDO(2)-lipid IV(B); Alpha L Arabinan; Lactose; KDO(2)-lipid (A); KDO(2)-lipid (B); L-Lactate; Laminaribiose; Laminarin (n=30 repeat units, beta -1,3 glc); D-Malate; Maltoheptaose; D-Mannose; Melibiose; Molybdate; Methanesulfonate; NMN; Nitrite; N Ribosylnicotinamide C11H15N2O5; Nitrate; Oxaloacetate; Undecaprenyl diphosphate galactose-rhamnose-mannose-abequose-acetyl; Orotate; Phenylacetic acid; (R)-Pantothenate; Propionate (n-C3:0); Putrescine; Pyruvate; Quinate; UDPglucose; Sulfate; L-Valine; Raffinose; Ribitol; Spermidine; Urea; D-Ribose; Salmochelin-S4-Fe-III; Salmochelin-S4; D-Sorbitol; Sulfite; Sulfur; Sucrose; Sulfoacetate; Sulfoacetate; D-tartrate; Trimethylamine; Trimethylamine N-oxide; Toluene; Thiosulfate; Xylan (12 backbone units, 3 glcur side chain); Xylan (4 backbone units, 1 glcur side chain).
Boundary reactions, extracellular space, both ways: Xylan (8 backbone units, 2 glcur side chain); Xylotriose; D-Xylose; Xylobiose; L-Xylulose.
Boundary reactions, cytosol, leaves the system: 2-Octaprenyl-6-hydroxyphenol; P-Cresol; 5'-deoxyribose; Heme O; Lipoate (protein bound); Molybdate.